A KEGG organism pathway
Organism: Pasteurella multocida ATCC 43137 (Prokaryotes > Bacteria > other Gammaproteobacteria > Pasteurella)
Genes are placed on KEGG's reference pathway by orthology. The organism may not use every step.

[Reaction sequence 1]
(1) D-Fructose 6-phosphate => D-Glucosamine 6-phosphate. L-Glutamine + D-Fructose 6-phosphate <=> L-Glutamate + D-Glucosamine 6-phosphate (R00768, EC 2.6.1.16). Catalysed by glutamine---fructose-6-phosphate transaminase (isomerizing): glmS (DR93_623).
(2) D-Glucosamine 6-phosphate <=> alpha-D-Glucosamine 1-phosphate. alpha-D-Glucosamine 1-phosphate <=> D-Glucosamine 6-phosphate (R02060, EC 5.4.2.10). Catalysed by phosphoglucosamine mutase: glmM (DR93_1212).
(3) alpha-D-Glucosamine 1-phosphate => N-Acetyl-alpha-D-glucosamine 1-phosphate. Acetyl-CoA + alpha-D-Glucosamine 1-phosphate <=> CoA + N-Acetyl-alpha-D-glucosamine 1-phosphate (R05332, EC 2.3.1.157). Catalysed by bifunctional UDP-N-acetylglucosamine pyrophosphorylase / glucosamine-1-phosphate N-acetyltransferase: glmU (DR93_130).
(4) N-Acetyl-alpha-D-glucosamine 1-phosphate => UDP-N-acetyl-alpha-D-glucosamine. UTP + N-Acetyl-alpha-D-glucosamine 1-phosphate <=> Diphosphate + UDP-N-acetyl-alpha-D-glucosamine (R00416, EC 2.7.7.23). Catalysed by bifunctional UDP-N-acetylglucosamine pyrophosphorylase / glucosamine-1-phosphate N-acetyltransferase: glmU.
(5) UDP-N-acetyl-alpha-D-glucosamine => UDP-N-acetyl-3-(1-carboxyvinyl)-D-glucosamine. Phosphoenolpyruvate + UDP-N-acetyl-alpha-D-glucosamine <=> UDP-N-acetyl-3-(1-carboxyvinyl)-D-glucosamine + Orthophosphate (R00660, EC 2.5.1.7). Catalysed by UDP-N-acetylglucosamine 1-carboxyvinyltransferase: murA (DR93_1886).
(6) UDP-N-acetyl-3-(1-carboxyvinyl)-D-glucosamine => UDP-N-acetylmuramate. UDP-N-acetylmuramate + NAD+ <=> UDP-N-acetyl-3-(1-carboxyvinyl)-D-glucosamine + NADH + H+ (R03191, EC 1.3.1.98). Catalysed by UDP-N-acetylmuramate dehydrogenase: murB (DR93_438). Alternatively: UDP-N-acetylmuramate + NADP+ <=> UDP-N-acetyl-3-(1-carboxyvinyl)-D-glucosamine + NADPH + H+ (R03192, EC 1.3.1.98). Catalysed by UDP-N-acetylmuramate dehydrogenase: murB.

[Reaction sequence 2]
(1) alpha-D-Galactose => alpha-D-Galactose 1-phosphate. ATP + alpha-D-Galactose <=> ADP + alpha-D-Galactose 1-phosphate (R01092, EC 2.7.1.6). Catalysed by galactokinase: galK (DR93_934).
(2) alpha-D-Galactose 1-phosphate <=> UDP-alpha-D-galactose. UDP-glucose + alpha-D-Galactose 1-phosphate <=> D-Glucose 1-phosphate + UDP-alpha-D-galactose (R00955, EC 2.7.7.12). Catalysed by UDPglucose--hexose-1-phosphate uridylyltransferase: galT (DR93_933).

[Reaction sequence 3 (genes listed for only part of it)]
(1) D-Fructose 6-phosphate <=> D-Mannose 6-phosphate. D-Mannose 6-phosphate <=> D-Fructose 6-phosphate (R00772, EC 5.3.1.8). Catalysed by mannose-6-phosphate isomerase: manA (DR93_1669).
(2) D-Mannose 6-phosphate <=> D-Mannose 1-phosphate (R01818, EC 5.4.2.8). Catalysed by phosphomannomutase: DR93_889.
(3) D-Mannose 1-phosphate <=> GDP-mannose. Reaction R00885. No gene is listed for this step.

[Further reactions]
- 1,6-Anhydro-N-acetyl-beta-muramate => N-Acetylmuramic acid 6-phosphate. ATP + 1,6-Anhydro-N-acetyl-beta-muramate + H2O <=> ADP + N-Acetylmuramic acid 6-phosphate (R12755, EC 2.7.1.170). Catalysed by anhydro-N-acetylmuramic acid kinase: DR93_104.
- D-Glucose 1-phosphate <=> UDP-glucose. UTP + D-Glucose 1-phosphate <=> Diphosphate + UDP-glucose (R00289, EC 2.7.7.9). Catalysed by UTP--glucose-1-phosphate uridylyltransferase: galU (DR93_534).
- UDP-glucose => UDP-glucuronate. UDP-glucose + H2O + 2 NAD+ <=> UDP-glucuronate + 2 NADH + 2 H+ (R00286, EC 1.1.1.22). Catalysed by UDPglucose 6-dehydrogenase: DR93_1612.
- N-Acetyl-D-glucosamine => N-Acetyl-D-glucosamine 6-phosphate. ATP + N-Acetyl-D-glucosamine <=> ADP + N-Acetyl-D-glucosamine 6-phosphate (R01201, EC 2.7.1.59). Catalysed by N-acetylglucosamine kinase: DR93_1507.
- UDP-glucose <=> UDP-alpha-D-galactose (R00291, EC 5.1.3.2). Catalysed by UDP-glucose 4-epimerase: galE (DR93_1776).
- D-Glucosamine 6-phosphate => D-Fructose 6-phosphate. D-Glucosamine 6-phosphate + H2O <=> D-Fructose 6-phosphate + Ammonia (R00765, EC 3.5.99.6). Catalysed by glucosamine-6-phosphate deaminase: nagB (DR93_1716).
- N-Acetyl-D-mannosamine => N-Acetyl-D-mannosamine 6-phosphate. ATP + N-Acetyl-D-mannosamine <=> ADP + N-Acetyl-D-mannosamine 6-phosphate (R02705, EC 2.7.1.60). Catalysed by N-acylmannosamine kinase: nanK (DR93_649).
- N-Acetyl-D-mannosamine 6-phosphate <=> N-Acetyl-D-glucosamine 6-phosphate. N-Acetyl-D-glucosamine 6-phosphate <=> N-Acetyl-D-mannosamine 6-phosphate (R02087, EC 5.1.3.9). Catalysed by N-acylglucosamine-6-phosphate 2-epimerase: DR93_650.
- N-Acetyl-D-glucosamine 6-phosphate => D-Glucosamine 6-phosphate. N-Acetyl-D-glucosamine 6-phosphate + H2O <=> D-Glucosamine 6-phosphate + Acetate (R02059, EC 3.5.1.25). Catalysed by N-acetylglucosamine-6-phosphate deacetylase: nagA (DR93_1715).
- N-Acetyl-D-glucosamine => N-Acetyl-D-glucosamine 6-phosphate. Protein N(pi)-phospho-L-histidine + N-Acetyl-D-glucosamine <=> Protein histidine + N-Acetyl-D-glucosamine 6-phosphate (R05199, EC 2.7.1.193). Catalysed by sugar PTS system EIIA component: crr (DR93_1737); N-acetylglucosamine PTS system EIICBA or EIICB component: nagE (DR93_1717).
- Chitobiose => N-Acetyl-D-glucosamine. Chitobiose + H2O <=> 2 N-Acetyl-D-glucosamine (R00022, EC 3.2.1.52). Catalysed by beta-N-acetylhexosaminidase: DR93_2002.
- N-Acetylmuramic acid 6-phosphate <=> N-Acetyl-D-glucosamine 6-phosphate. (R)-Lactate + N-Acetyl-D-glucosamine 6-phosphate <=> N-Acetylmuramic acid 6-phosphate + H2O (R08555, EC 4.2.1.126). Catalysed by N-acetylmuramic acid 6-phosphate etherase: murQ (DR93_425).
- N-Acetylmuramate => N-Acetylmuramic acid 6-phosphate. N-Acetylmuramate + Protein N(pi)-phospho-L-histidine <=> N-Acetylmuramic acid 6-phosphate + Protein histidine (R08559, EC 2.7.1.192). Catalysed by sugar PTS system EIIA component: crr; N-acetylmuramic acid PTS system EIICB component: DR93_424.
- alpha-D-Glucose 6-phosphate <=> beta-D-Fructose 6-phosphate (R02740, EC 5.3.1.9). Catalysed by glucose-6-phosphate isomerase: pgi (DR93_1189).
- alpha-D-Glucose 6-phosphate <=> D-Fructose 6-phosphate (R13199, EC 5.3.1.9). Catalysed by glucose-6-phosphate isomerase: pgi.
- D-Glucose 1-phosphate <=> ADP-glucose. ATP + D-Glucose 1-phosphate <=> Diphosphate + ADP-glucose (R00948, EC 2.7.7.27). Catalysed by glucose-1-phosphate adenylyltransferase: glgC (DR93_1320).
- D-Mannose => D-Mannose 6-phosphate. Protein N(pi)-phospho-L-histidine + D-Mannose <=> Protein histidine + D-Mannose 6-phosphate (R02630, EC 2.7.1.191). Catalysed by mannose PTS system EIIAB component: manX (DR93_1674); mannose PTS system EIIC component: DR93_1673; mannose PTS system EIID component: DR93_1672.
- D-Fructose => D-Fructose 6-phosphate. ATP + D-Fructose <=> ADP + D-Fructose 6-phosphate (R00760, EC 2.7.1.4). Catalysed by fructokinase: DR93_225, DR93_86.
- D-Glucose => alpha-D-Glucose 6-phosphate. Protein N(pi)-phospho-L-histidine + D-Glucose <=> Protein histidine + alpha-D-Glucose 6-phosphate (R02738, EC 2.7.1.199). Catalysed by sugar PTS system EIIA component: crr; glucose PTS system EIICB or EIICBA component: DR93_181.

[Compounds on the reference map, across all species]
UDP-glucose; D-Glucose; UDP-N-acetyl-alpha-D-glucosamine; UDP-alpha-D-galactose; D-Fructose 6-phosphate; D-Fructose; GDP-mannose; D-Glucose 1-phosphate; N-Acetyl-D-glucosamine; D-Mannose; UDP-glucuronate; D-Xylose; UDP-D-xylose; D-Glucuronate; UDP-N-acetyl-D-galactosamine; D-Arabinose; L-Arabinose; alpha-D-Glucose; D-Mannose 6-phosphate; GDP-L-fucose; D-Glucosamine; D-Galacturonate; D-Glucosamine 6-phosphate; N-Acetyl-D-glucosamine 6-phosphate; GDP-glucose; alpha-D-Galactose 1-phosphate; Chitin; ADP-glucose; CDP-glucose; UDP-D-galacturonate; D-Mannose 1-phosphate; N-Acetyl-D-mannosamine; alpha-D-Glucose 6-phosphate; Pectin; Chitosan; dTDP-glucose; UDP-L-arabinose; GDP-D-mannuronate; alpha-D-Galactose; L-Fucose; UDP-N-acetylmuramate; N-Acetyl-D-galactosamine; UDP-N-acetyl-D-mannosamine; UDP-apiose; Chitobiose; D-Galactosamine; GDP-L-galactose; 1,4-beta-D-Xylan; Arabinan; N-Acetylmuramate; L-Fucose 1-phosphate; UDP-alpha-D-galactofuranose; alpha-D-Xylose 1-phosphate; beta-L-Arabinose 1-phosphate; 1-Phospho-alpha-D-galacturonate; N-Acetyl-D-mannosamine 6-phosphate; N-Acetyl-alpha-D-glucosamine 1-phosphate; UDP-N-acetyl-3-(1-carboxyvinyl)-D-glucosamine; D-Glucuronate 1-phosphate; D-Glucosaminide; alpha-D-Glucosamine 1-phosphate; N-Acetyl-D-galactosamine 6-phosphate; D-Galactosamine 6-phosphate; UDP-6-sulfoquinovose; GDP-L-gulose; alpha-D-Arabinopyranose 1-phosphate; N-Acetylmuramic acid 6-phosphate; GDP-D-arabinopyranose; N-Acetyl-alpha-D-galactosamine 1-phosphate; UDP-L-arabinofuranose; 1,6-Anhydro-N-acetyl-beta-muramate; N-Acetylmuramic acid alpha-1-phosphate; alpha-D-Galactosamine 1-phosphate

This pathway is Amino sugar and nucleotide sugar metabolism - Pasteurella multocida ATCC 43137.
KEGG pathway pmul00520
Class: Metabolism > Glycan biosynthesis and metabolism

[Modules complete in this genome]
- UDP-Gal biosynthesis, Gal => UDP-Gal (M00554)
- UDP-GlcNAc biosynthesis, prokaryotes, Fru-6P => UDP-GlcNAc (M00909)
- UDP-MurNAc biosynthesis, Fru-6P => UDP-MurNAc (M00995)

[Related pathways]
- Glycolysis / Gluconeogenesis; Pentose and glucuronate interconversions; Fructose and mannose metabolism; Galactose metabolism; Ascorbate and aldarate metabolism; Starch and sucrose metabolism; Streptomycin biosynthesis; Lipopolysaccharide biosynthesis; Biosynthesis of various nucleotide sugars; Peptidoglycan biosynthesis
